# Butanoate metabolism - Streptomyces cinnabarinus
KEGG pathway scir00650
Organism: Streptomyces cinnabarinus (Prokaryotes > Bacteria > Actinomycetota > Streptomyces)
Genes are placed on KEGG's reference pathway by orthology. The organism may not use every step.
Class: Metabolism > Carbohydrate metabolism

## GABA (gamma-Aminobutyrate) shunt (module M00027, complete in this genome)
1) L-Glutamate => 4-Aminobutanoate. L-Glutamate <=> 4-Aminobutanoate + CO2 (R00261, EC 4.1.1.15). Catalysed by glutamate decarboxylase: STRCI_004530.
2) 4-Aminobutanoate <=> Succinate semialdehyde. 4-Aminobutanoate + 2-Oxoglutarate <=> Succinate semialdehyde + L-Glutamate (R01648, EC 2.6.1.19). Catalysed by 4-aminobutyrate aminotransferase: STRCI_006564; 4-aminobutyrate aminotransferase / (S)-3-amino-2-methylpropionate transaminase / 5-aminovalerate transaminase: gabT (STRCI_005878).
3) Succinate semialdehyde => Succinate. Succinate semialdehyde + NAD+ + H2O <=> Succinate + NADH + H+ (R00713, EC 1.2.1.16). Catalysed by succinate-semialdehyde dehydrogenase / glutarate-semialdehyde dehydrogenase: STRCI_001128, STRCI_004932, STRCI_006979. Alternatively: Succinate semialdehyde + NADP+ + H2O <=> Succinate + NADPH + H+ (R00714, EC 1.2.1.16, 1.2.1.79). Catalysed by succinate-semialdehyde dehydrogenase / glutarate-semialdehyde dehydrogenase: STRCI_001128, STRCI_004932, STRCI_006979.

## Ketone body biosynthesis, acetyl-CoA => acetoacetate/3-hydroxybutyrate/acetone (module M00088, partly present)
1) Acetyl-CoA <=> Acetoacetyl-CoA. 2 Acetyl-CoA <=> CoA + Acetoacetyl-CoA (R00238, EC 2.3.1.16, 2.3.1.9). Catalysed by acetyl-CoA C-acetyltransferase: STRCI_000062, STRCI_000486, STRCI_002217, STRCI_002574, STRCI_003443, STRCI_005555, STRCI_006844, STRCI_007121, STRCI_008215.
2) Acetoacetyl-CoA + Acetyl-CoA => (S)-3-Hydroxy-3-methylglutaryl-CoA. Reaction R01978. No gene is listed for this step.
3) (S)-3-Hydroxy-3-methylglutaryl-CoA => Acetoacetate + Acetyl-CoA. (S)-3-Hydroxy-3-methylglutaryl-CoA <=> Acetyl-CoA + Acetoacetate (R01360, EC 4.1.3.4). Catalysed by hydroxymethylglutaryl-CoA lyase: STRCI_003140.
4) Acetoacetate <=> (R)-3-Hydroxybutanoate. (R)-3-Hydroxybutanoate + NAD+ <=> Acetoacetate + NADH + H+ (R01361, EC 1.1.1.30). Catalysed by 3-hydroxybutyrate dehydrogenase: STRCI_000748.
5) From the product of step 3: Acetoacetate => Acetone. Reaction R01366. No gene is listed for this step.

## Further reactions
Acetoacetate <=> Acetoacetyl-CoA. Succinyl-CoA + Acetoacetate <=> Succinate + Acetoacetyl-CoA (R00410, EC 2.8.3.5). Catalysed by 3-oxoacid CoA-transferase subunit A: STRCI_006813; 3-oxoacid CoA-transferase subunit B: STRCI_006812.
Acetoacetate => Acetoacetyl-CoA. ATP + Acetoacetate + CoA <=> AMP + Diphosphate + Acetoacetyl-CoA (R01357, EC 6.2.1.16). Catalysed by acetoacetyl-CoA synthetase: STRCI_001426, STRCI_008030.
Propan-2-ol <=> Acetone. Propan-2-ol + NAD+ <=> Acetone + NADH + H+ (R10703, EC 1.1.1.-). Catalysed by NAD+-dependent secondary alcohol dehydrogenase Adh1: STRCI_008419.
Succinate <=> Fumarate. Quinone + Succinate <=> Hydroquinone + Fumarate (R02164, EC 1.3.5.1). Catalysed by succinate dehydrogenase flavoprotein subunit: sdhA (STRCI_005025), STRCI_005287, STRCI_007102; succinate dehydrogenase iron-sulfur subunit: STRCI_005024, STRCI_005286, STRCI_007103; succinate dehydrogenase cytochrome b subunit: sdhC (STRCI_005027), STRCI_007101; succinate dehydrogenase membrane anchor subunit: STRCI_005026.
(R)-Malate <=> Pyruvate. (R)-Malate + NAD+ <=> Pyruvate + CO2 + NADH + H+ (R00215, EC 1.1.1.83). Catalysed by tartrate dehydrogenase/decarboxylase / D-malate dehydrogenase: STRCI_008485.
Pyruvate => Acetyl-CoA. Acetyl-CoA + Formate <=> CoA + Pyruvate (R00212, EC 2.3.1.54). Catalysed by formate C-acetyltransferase: pflB (STRCI_003567).
Pyruvate => (S)-2-Acetolactate. (S)-2-Acetolactate + CO2 <=> 2 Pyruvate (R00226, EC 2.2.1.6). Catalysed by acetolactate synthase I/II/III large subunit: STRCI_003132, STRCI_005683; acetolactate synthase I/III small subunit: ilvN (STRCI_005684).
Pyruvate => Acetyl-CoA. 2 Reduced ferredoxin + Acetyl-CoA + CO2 + 2 H+ <=> 2 Oxidized ferredoxin + Pyruvate + CoA (R01196, EC 1.2.7.11). Catalysed by 2-oxoglutarate/2-oxoacid ferredoxin oxidoreductase subunit alpha: STRCI_002993, STRCI_004785, STRCI_006120; 2-oxoglutarate/2-oxoacid ferredoxin oxidoreductase subunit beta: STRCI_002992, STRCI_004784, STRCI_006119.
Butanal => Butanoyl-CoA. Butanal + CoA + NAD+ <=> Butanoyl-CoA + NADH + H+ (R01172, EC 1.2.1.10). Catalysed by acetaldehyde dehydrogenase / alcohol dehydrogenase: adhE (STRCI_007952); acetaldehyde dehydrogenase: STRCI_007106.
Crotonoyl-CoA <=> (S)-3-Hydroxybutanoyl-CoA. (S)-3-Hydroxybutanoyl-CoA <=> Crotonoyl-CoA + H2O (R03026, EC 4.2.1.17). Catalysed by enoyl-CoA hydratase: STRCI_007919, STRCI_005623; 3-hydroxyacyl-CoA dehydrogenase / enoyl-CoA hydratase / 3-hydroxybutyryl-CoA epimerase: STRCI_000060, STRCI_006845.
(S)-3-Hydroxybutanoyl-CoA <=> Acetoacetyl-CoA. (S)-3-Hydroxybutanoyl-CoA + NAD+ <=> Acetoacetyl-CoA + NADH + H+ (R01975, EC 1.1.1.35). Catalysed by 3-hydroxyacyl-CoA dehydrogenase / enoyl-CoA hydratase / 3-hydroxybutyryl-CoA epimerase: STRCI_000060, STRCI_006845.
(S)-3-Hydroxybutanoyl-CoA <=> Acetoacetyl-CoA. (S)-3-Hydroxybutanoyl-CoA + NADP+ <=> Acetoacetyl-CoA + NADPH + H+ (R01976, EC 1.1.1.157). Catalysed by 3-hydroxybutyryl-CoA dehydrogenase: STRCI_001662, STRCI_004233, STRCI_005541, STRCI_006608, STRCI_007699, STRCI_008069.
(S)-3-Hydroxybutanoyl-CoA <=> (R)-3-Hydroxybutanoyl-CoA (R03276, EC 5.1.2.3). Catalysed by 3-hydroxyacyl-CoA dehydrogenase / enoyl-CoA hydratase / 3-hydroxybutyryl-CoA epimerase: STRCI_000060, STRCI_006845.
Crotonoyl-CoA => Butanoyl-CoA. Butanoyl-CoA + NADP+ <=> Crotonoyl-CoA + NADPH + H+ (R09738, EC 1.3.1.86). Catalysed by crotonyl-CoA reductase: ccrA (STRCI_006606), ccrA (STRCI_007728).
Maleic acid <=> Fumarate (R01087, EC 5.2.1.1). Catalysed by maleate isomerase: STRCI_003186.

## Compounds on the reference map, across all species
Pyruvate; Acetyl-CoA; L-Glutamate; 2-Oxoglutarate; Succinate; Succinyl-CoA; Fumarate; Methanol; Butanoyl-CoA; Acetoacetate; Acetone; Succinate semialdehyde; Butanoic acid; Acetoacetyl-CoA; 4-Aminobutanoate; (S)-3-Hydroxy-3-methylglutaryl-CoA; (R)-Malate; Diacetyl; (R)-Acetoin; Crotonoyl-CoA; 4-Hydroxybutanoic acid; (R)-3-Hydroxybutanoate; (S)-3-Hydroxybutanoyl-CoA; Maleic acid; Butanal; (S)-Acetoin; Propan-2-ol; Vinylacetyl-CoA; Glutaconyl-1-CoA; Butanoylphosphate; 2-Hydroxyglutarate; (R,R)-Butane-2,3-diol; (S,S)-Butane-2,3-diol; 2-Hydroxyglutaryl-CoA; (R)-3-Hydroxybutanoyl-CoA; (R)-3-((R)-3-Hydroxybutanoyloxy)butanoate; (S)-2-Acetolactate; 1-Butanol; Poly-beta-hydroxybutyrate; 3-Butynoate; 3-Butyn-1-al; 3-Butyn-1-ol; 4-Hydroxybutyryl-CoA; Methyl acetate; meso-2,3-Butanediol; Propane; Butane

## Modules complete in this genome
GABA (gamma-Aminobutyrate) shunt (M00027)

## Related pathways
Glycolysis / Gluconeogenesis; Citrate cycle (TCA cycle); Alanine, aspartate and glutamate metabolism; Arginine and proline metabolism; Pyruvate metabolism; Vitamin B6 metabolism; Biosynthesis of type II polyketide backbone
